D-tagatose 6-phosphate degradation in Lacrimispora celerecrescens

Class: Carbohydrate metabolism. Proteins placed by automatic annotation (unreviewed entries).

Sub-pathway: D-glyceraldehyde 3-phosphate and glycerone phosphate from D-tagatose 6-phosphate
Step 1 of 2: tagatose-6-phosphate kinase (EC 2.7.1.144). Genes: IO98_20325 (A0A084JFT9), IO98_12945 (A0A084JKW9), IO98_10005 (A0A084JMU7)
  D-tagatofuranose 6-phosphate + ATP = D-tagatofuranose 1,6-bisphosphate + ADP + H(+) [RHEA:12420]
